DNA replication in Molothrus ater

Class: Genetic information processing. Proteins placed by automatic annotation (unreviewed entries).

Member: ribonucleoside-diphosphate reductase (EC 1.17.4.1). Genes: Rrm1_1 (MOLATE_R15854, A0A7L3VX52)
  a 2'-deoxyribonucleoside 5'-diphosphate + [thioredoxin]-disulfide + H2O = a ribonucleoside 5'-diphosphate + [thioredoxin]-dithiol [RHEA:23252]
